L-isoleucine biosynthesis in Blastopirellula marina

Class: Amino-acid biosynthesis. Proteins placed by automatic annotation (unreviewed entries).

Sub-pathway: 2-oxobutanoate from L-threonine
Step 1 of 1: threonine ammonia-lyase (EC 4.3.1.19). Genes: ilvA (C5Y98_29450, A0A2S8F400), ilvA (C5Y98_23135, A0A2S8F948), ilvA (C5Y83_21505, A0A2S8FKQ7), ilvA (C5Y96_01985, A0A2S8G2L0), ilvA (C5Y93_31245, A0A2S8GB12), ilvA (C5Y93_13760, A0A2S8GM48)
  L-threonine = 2-oxobutanoate + NH4(+) [RHEA:22108]

Sub-pathway: 2-oxobutanoate from pyruvate
Step 1 of 3: (R)-citramalate synthase (EC 2.3.3.21). Genes: C5Y96_26380 (A0A2S8EYN7), C5Y83_29015 (A0A2S8F906), C5Y98_02125 (A0A2S8GDW8), C5Y93_15950 (A0A2S8GKP8)
  pyruvate + acetyl-CoA + H2O = (3R)-citramalate + CoA + H(+) [RHEA:19045]

Sub-pathway: L-isoleucine from 2-oxobutanoate
Step 1 of 4: acetolactate synthase (EC 2.2.1.6). Genes: ilvB (C5Y83_22235, A0A2S8FFH7), C5Y96_11810 (A0A2S8FFT8), C5Y83_19530 (A0A2S8FJR4), C5Y98_11745 (A0A2S8FWW9), ilvB (C5Y96_00135, A0A2S8GBK2), ilvB (C5Y98_02885, A0A2S8GCG2), C5Y93_09385 (A0A2S8GP38)
  2 pyruvate + H(+) = (2S)-2-acetolactate + CO2 [RHEA:25249]
Step 2 of 4: ketol-acid reductoisomerase (NADP(+)) (EC 1.1.1.86); ketol-acid reductoisomerase [NAD(P)(+)] (EC 1.1.1.383). Genes: ilvC (C5Y96_11805, A0A2S8FFW1), ilvC (C5Y83_19535, A0A2S8FJS3), ilvC (C5Y98_11750, A0A2S8FX62), ilvC (C5Y93_09380, A0A2S8GP35)
  (2R)-2,3-dihydroxy-3-methylbutanoate + NADP(+) = (2S)-2-acetolactate + NADPH + H(+) [RHEA:22068]
  (2R,3R)-2,3-dihydroxy-3-methylpentanoate + NADP(+) = (S)-2-ethyl-2-hydroxy-3-oxobutanoate + NADPH + H(+) [RHEA:13493]
Step 3 of 4: dihydroxy-acid dehydratase (EC 4.2.1.9). Genes: ilvD (C5Y96_15390, A0A2S8FAE0), ilvD (C5Y98_00665, A0A2S8GE31)
  (2R)-2,3-dihydroxy-3-methylbutanoate = 3-methyl-2-oxobutanoate + H2O [RHEA:24809]
  (2R,3R)-2,3-dihydroxy-3-methylpentanoate = (S)-3-methyl-2-oxopentanoate + H2O [RHEA:27694]
Step 3 of 4: dihydroxy-acid dehydratase (EC 4.2.1.9). Genes: ilvD (C5Y98_30770, A0A2S8F224), ilvD (C5Y83_14240, A0A2S8FR64)
  (2R,3R)-2,3-dihydroxy-3-methylpentanoate = (S)-3-methyl-2-oxopentanoate + H2O [RHEA:27694]
  (2R)-2,3-dihydroxy-3-methylbutanoate = 3-methyl-2-oxobutanoate + H2O [RHEA:24809]
Step 4 of 4: branched-chain-amino-acid transaminase (EC 2.6.1.42). Genes: ilvE (C5Y98_15005, A0A2S8FMX1), ilvE (C5Y83_01625, A0A2S8G639)
  L-leucine + 2-oxoglutarate = 4-methyl-2-oxopentanoate + L-glutamate [RHEA:18321]
  L-isoleucine + 2-oxoglutarate = (S)-3-methyl-2-oxopentanoate + L-glutamate [RHEA:24801]
  L-valine + 2-oxoglutarate = 3-methyl-2-oxobutanoate + L-glutamate [RHEA:24813]
Step 4 of 4: branched-chain-amino-acid transaminase (EC 2.6.1.42). Genes: ilvE (C5Y96_13960, A0A2S8FEG8)
  L-isoleucine + 2-oxoglutarate = (S)-3-methyl-2-oxopentanoate + L-glutamate [RHEA:24801]
  L-valine + 2-oxoglutarate = 3-methyl-2-oxobutanoate + L-glutamate [RHEA:24813]
  L-leucine + 2-oxoglutarate = 4-methyl-2-oxopentanoate + L-glutamate [RHEA:18321]
